Vitamins and Cofactor Biosynthesis in Kitasatospora cheerisanensis KCTC 2395
Subsystem of EMBL GEMs Kitasatospora cheerisanensis KCTC 2395, a genome-scale metabolic model of Kitasatospora cheerisanensis KCTC 2395. It holds 11 reactions and 9 genes.
The model file names no subsystems; reactions are grouped by the subsystem or pathway that their identifiers have in BiGG, VMH, KEGG or MetaCyc, so a group may be only a fragment of its pathway.

reaction | equation | compartment | EC | gene rule | PMID
ACPS: Acyl Carrier Protein Synthase | Coenzyme A + H2O → 2 H+ + Pantetheine 4'-phosphate + Adenosine 3',5'-bisphosphate | cytosol | 3.6.1.- | WP_035863985.1 | -
FUTS: Futalosine synthase | Chorismate + H+ + IMP + Phosphoenolpyruvate → CO2 + 2 Phosphate + Pyruvate + Futalosine | cytosol | - | WP_035865115.1 | -
FUTH: Futalosine hydrolase | H2O + Futalosine → Hypoxanthine + De-hypoxanthine futalosine | cytosol | 3.2.2.26 | - | -
DHXFUTC: Dehypoxanthinylfutalosine cyclase | 2 S-Adenosyl-L-methionine + 2 Flavodoxin reduced + De-hypoxanthine futalosine → 2 5'-Deoxyadenosine + 2 Flavodoxin semi oxidized + 2 L-Methionine + Cyclic de-hypoxanthine futalosine | cytosol | - | WP_035863635.1 or WP_035865117.1 | -
DHNAS: 1,4-dihydroxy-6-naphthoate synthase | Cyclic de-hypoxanthine futalosine → 1,4-Dihydroxy-2-naphthoate + D-Glyceraldehyde | cytosol | - | WP_035865011.1 | -
HMPK2: Hydroxymethylpyrimidine kinase (CTP) | 4-Amino-5-hydroxymethyl-2-methylpyrimidine + CTP → 4-Amino-2-methyl-5-phosphomethylpyrimidine + CDP + H+ | cytosol | - | WP_035866481.1 | -
HMPK3: Hydroxymethylpyrimidine kinase (UTP) | 4-Amino-5-hydroxymethyl-2-methylpyrimidine + UTP → 4-Amino-2-methyl-5-phosphomethylpyrimidine + H+ + UDP | cytosol | - | WP_035866481.1 | -
HMPK4: Hydroxymethylpyrimidine kinase (GTP) | 4-Amino-5-hydroxymethyl-2-methylpyrimidine + GTP → 4-Amino-2-methyl-5-phosphomethylpyrimidine + GDP + H+ | cytosol | - | WP_035866481.1 | -
MECDPDH4: 2C-methyl-D-erythritol 2,4 cyclodiphosphate dehydratase | 2-C-methyl-D-erythritol 2,4-cyclodiphosphate + H+ + Ferredoxin (reduced form 4:2) → 1-hydroxy-2-methyl-2-(E)-butenyl 4-diphosphate + H2O + Ferredoxin (oxidized form 4:2) | cytosol | - | WP_035866645.1 | -
PPNCL: Phosphopantothenate-cysteine ligase | D-4'-Phosphopantothenate + CTP + L-Cysteine → N-((R)-4-Phosphopantothenoyl)-L-cysteine + CDP + H+ + Phosphate | cytosol | 6.3.2.5 | WP_035859903.1 | -
PPPGO4: Protoporphyrinogen oxidase (anaerobic, FAD) | 3 Flavin adenine dinucleotide oxidized + Protoporphyrinogen IX → 3 Flavin adenine dinucleotide reduced + Protoporphyrin | cytosol | - | WP_051653291.1 | -

Genes: WP_035863985.1, WP_035865011.1, WP_035863635.1, WP_035865117.1, WP_035865115.1, WP_035866481.1, WP_035866645.1, WP_035859903.1, WP_051653291.1